Glycine biosynthesis in Photobacterium aquimaris

Class: Amino-acid biosynthesis. Proteins placed by automatic annotation (unreviewed entries).

Sub-pathway: glycine from L-serine
Step 1 of 1: glycine hydroxymethyltransferase (EC 2.1.2.1). Genes: glyA (PAQU9191_00009, A0A1Y6KUF8)
  (6R)-5,10-methylene-5,6,7,8-tetrahydrofolate + glycine + H2O = (6S)-5,6,7,8-tetrahydrofolate + L-serine [RHEA:15481]
